Taurine and hypotaurine metabolism in Cryptosporidium parvum (strain Iowa II)
Subsystem of Path2Models BMID000000141179, a genome-scale metabolic model of Cryptosporidium parvum (strain Iowa II). It holds 2 reactions.
The model assigns no subsystems; reactions are grouped by the KEGG pathway of their KEGG reaction, so a group may be only a fragment of its pathway. Arrows are two-way because the pipeline did not curate directions.

1. ATP:acetate phosphotransferase (MNXR390_i), EC 2.7.2.1, 2.7.2.15
   acetyl phosphate(2-) + ADP <=> acetate + ATP  (intracellular)
   KEGG R00315

2. acetyl-CoA:phosphate acetyltransferase (MNXR4502_i), EC 2.3.1.8
   CoA + acetyl phosphate(2-) <=> acetyl-CoA(4-) + phosphate  (intracellular)
   KEGG R00230